Carbohydrate-active enzymes of one genome, by CAZy family (locus or protein name [GenBank protein]).
Glycoside Hydrolases (GH) in 11 proteins; GlycosylTransferases (GT) in 10 proteins; Carbohydrate Esterases (CE) in 1 proteins; Carbohydrate-Binding Modules (CBM) in 1 proteins

GH3
  BA1379B_002370 [AQX18084.1]
GH23
  BA1379B_002680 [AQX18115.1]
  BA1379B_007530 [AQX18577.1]
GH24
  BA1379B_010420 [AQX18846.1]
  BA1379B_000950 [AQX17945.1]
GH103
  BA1379B_001810 [AQX18028.1]
GHnc
  BA1379B_007780 [AQX18602.1]
  BA1379B_013090 [AQX19107.1]
  BA1379B_005580 [AQX18387.1]
GT4
  BA1379B_009070 [AQX18728.1]
GT19
  BA1379B_004050 [AQX18243.1]
GT28
  BA1379B_002780 [AQX18124.1]
GT30
  BA1379B_000790 [AQX17930.1]
GT32
  BA1379B_006670 [AQX18492.1]
GT51
  BA1379B_008690 [AQX18692.1]
  BA1379B_005330 [AQX18364.1]
  BA1379B_011240 [AQX18925.1]
GT84+GH189+GH94
  BA1379B_013220 [AQX19120.1]
GT119
  BA1379B_002770 [AQX18123.1]
CE11
  BA1379B_002850 [AQX18131.1]
CBM50
  BA1379B_002450 [AQX18092.1]

The entry described above is Bartonella sp. A1379B.